Gut microbiome atlas model msp_0249: Chloroalkane and chloroalkene degradation
Organism: unclassified Ruminococcaceae (metagenomic species pangenome msp_0249)
8 reactions.
The model file names no subsystems; reactions are grouped by the subsystem or pathway that their identifiers have in BiGG, VMH, KEGG or MetaCyc, so a group may be only a fragment of its pathway.

1. 1,2-Dichloroethane halidohydrolase, EC 3.8.1.5
   H2O + Dutch liquid <-> H+ + Cl- + 2-Chloroethanol  (cytosol)

2. trans-1,3-Dichloropropene chlorohydrolase, EC 3.8.1.5
   H2O + trans-1,3-Dichloropropene <-> H+ + Cl- + trans-3-Chloro-2-propene-1-ol  (cytosol)

3. cis-1,3-Dichloropropene chlorohydrolase, EC 3.8.1.5
   H2O + cis-1,3-Dichloropropene <-> H+ + Cl- + cis-3-Chloro-2-propene-1-ol  (cytosol)

4. cis-3-Chloro-2-propene-1-ol:NAD+ oxidoreductase, EC 1.1.1.1
   NAD + cis-3-Chloro-2-propene-1-ol <-> NADH + H+ + cis-3-Chloroallyl aldehyde  (cytosol)

5. rxn06890, EC 1.2.1.3
   H2O + cis-3-Chloroallyl aldehyde -> 3 H+ + cis-3-Chloroacrylic acid  (cytosol)

6. trans-3-Chloro-2-propene-1-ol:NAD+ oxidoreductase, EC 1.1.1.1
   NAD + trans-3-Chloro-2-propene-1-ol <-> NADH + H+ + 3-Chloroallyl aldehyde  (cytosol)

7. rxn03552, EC 1.2.1.3
   H2O + 3-Chloroallyl aldehyde -> 3 H+ + trans-3-Chloroacrylic acid  (cytosol)

8. Chloroacetaldehyde:NAD+ oxidoreductase, EC 1.2.1.3
   H2O + NAD + 2-Chloroethanal -> NADH + 2 H+ + Chloroacetic acid  (cytosol)